One subsystem of Gut microbiome atlas model msp_0130, a genome-scale metabolic model of Candidatus Gastranaerophilales bacterium x14 (metagenomic species pangenome msp_0130): 20 reactions.
The model file names no subsystems; reactions are grouped by the subsystem or pathway that their identifiers have in BiGG, VMH, KEGG or MetaCyc, so a group may be only a fragment of its pathway.

- 2 5-Aminolevulinate => 2 H2O + H+ + Porphobilinogen in the cytosol. 5-Aminolevulinate hydro-lyase(adding 5-aminolevulinate and (EC 4.2.1.24), no gene assigned.
- H2O + 4 Porphobilinogen => 4 NH3 + Hydroxymethylbilane in the cytosol. Porphobilinogen ammonia-lyase (polymerizing) (EC 2.5.1.61, 4.3.1.8), no gene assigned.
- Hydroxymethylbilane <=> H2O + UroporphyrinogenIII in the cytosol. Hydroxymethylbilane hydro-lyase(cyclizing) (EC 4.2.1.75), no gene assigned.
- 2 S-Adenosyl-L-methionine + UroporphyrinogenIII <=> 2 S-Adenosyl-homocysteine + 2 H+ + Precorrin 2 in the cytosol. S-Adenosyl-L-methionine:uroporphyrin-III C-methyltransferase (EC 2.1.1.107), no gene assigned.
- S-Adenosyl-homocysteine + H+ + Cobalt-precorrin 6 => S-Adenosyl-L-methionine + Cobalt-precorrin 5B in the cytosol. rxn07587 (EC 2.1.1.195), no gene assigned.
- 2 S-Adenosyl-L-methionine + CoproporphyrinogenIII <=> 2 CO2 + 2 L-Methionine + ProtoporphyrinogenIX + 2 5'-Deoxyadenosine in the cytosol. coproporphyrinogen-III:S-adenosyl-L-methionine (EC 1.3.99.22), no gene assigned.
- H+ + Acetaldehyde + Cobalt-precorrin 5B => H2O + Cobalt-precorrin 5 in the cytosol. rxn07586 (EC 3.7.1.12), no gene assigned.
- 5-Aminolevulinate <=> L-Glutamate1-semialdehyde in the cytosol. (S)-4-Amino-5-oxopentanoate 4,5-aminomutase (EC 5.4.3.8), no gene assigned.
- NADPH + H+ + L-Glutamyl-tRNA-Glu <=> NADP + L-Glutamate1-semialdehyde + tRNA-Glu in the cytosol. L-glutamate-semialdehyde: NADP+ (EC 1.2.1.70), no gene assigned.
- ATP + L-Glutamate + H+ + tRNA-Glu => PPi + AMP + L-Glutamyl-tRNA-Glu in the cytosol. L-Glutamate:tRNA(Glu) ligase (AMP-forming) (EC 6.1.1.17, 6.1.1.24), no gene assigned.
- 2 H+ + Siroheme => Sirohydrochlorin + Fe2+ in the cytosol. S-Adenosyl-L-methionine:uroporphyrin-III C-methyltransferase (EC 4.99.1.4), no gene assigned.
- NADH + H+ + Sirohydrochlorin => NAD + Precorrin 2 in the cytosol. S-Adenosyl-L-methionine:uroporphyrin-III C-methyltransferase (EC 1.3.1.76, 2.1.1.107), no gene assigned.
- Nicotinate ribonucleotide + Dimethylbenzimidazole <=> H+ + Niacin + alpha-Ribazole 5'-phosphate in the cytosol. Nicotinate-nucleotide:dimethylbenzimidazole (EC 2.4.2.21), no gene assigned.
- H2O + alpha-Ribazole 5'-phosphate => Phosphate + H+ + alpha-Ribazole in the cytosol. alpha-ribazole 5-phosphate phosphatase (EC 3.1.3.73), no gene assigned.
- 4 H2O + 4 ATP + 4 L-Glutamine + Adenosyl cobyrinate diamide <=> 4 ADP + 4 Phosphate + 4 L-Glutamate + 4 H+ + Adenosylcobyric acid in the cytosol. adenosylcobyric acid synthase (glutamine-hydrolysing) (EC 6.3.5.10), no gene assigned.
- ATP + (R)-1-Aminopropan-2-yl phosphate + Adenosylcobyric acid <=> ADP + Phosphate + 2 H+ + Adenosyl cobinamide phosphate in the cytosol. adenosylcobyric acid:(R)-1-aminopropan-2-yl phosphate ligase (EC 6.3.1.10), no gene assigned.
- ADP + H+ + Adenosyl cobinamide phosphate => ATP + Adenosyl cobinamide in the cytosol. Adenosyl cobinamide kinase (EC 2.7.1.156), no gene assigned.
- ADP + Phosphate + H+ + Adenosyl cobinamide => ATP + 1-Aminopropan-2-ol + Adenosylcobyric acid in the cytosol. adenosylcobyric acid:(R)-1-aminopropan-2-ol ligase (ADP-forming) (EC 6.3.1.10), no gene assigned.
- GTP + H+ + Adenosyl cobinamide phosphate <=> PPi + Adenosylcobinamide-GDP in the cytosol. Adenosyl cobinamide phosphate guanyltransferase (EC 2.7.7.62), no gene assigned.
- GDP + H+ + Adenosyl cobinamide phosphate => GTP + Adenosyl cobinamide in the cytosol. rxn04413 (EC 2.7.1.156), no gene assigned.

Subsystem: Porphyrin and chlorophyll metabolism